Pathway: Chloroalkane and chloroalkene degradation - Francisella tularensis subsp. novicida U112
KEGG pathway ftx00625
Organism: Francisella tularensis subsp. novicida U112 (Prokaryotes > Bacteria > other Gammaproteobacteria > Francisella)
Genes are placed on KEGG's reference pathway by orthology. The organism may not use every step.
Class: Metabolism > Xenobiotics biodegradation and metabolism

## Reactions
trans-3-Chloro-2-propene-1-ol => trans-3-Chloroallyl aldehyde. trans-3-Chloro-2-propene-1-ol + NAD+ <=> trans-3-Chloroallyl aldehyde + NADH + H+ (R05233, EC 1.1.1.1). Catalysed by S-(hydroxymethyl)glutathione dehydrogenase / alcohol dehydrogenase: AW25_1625.
cis-3-Chloro-2-propene-1-ol => cis-3-Chloroallyl aldehyde. cis-3-Chloro-2-propene-1-ol + NAD+ <=> cis-3-Chloroallyl aldehyde + NADH + H+ (R05234, EC 1.1.1.1). Catalysed by S-(hydroxymethyl)glutathione dehydrogenase / alcohol dehydrogenase: AW25_1625.
